IMP biosynthesis via de novo pathway in Fusarium graminearum PH-1

Class: Purine metabolism. Proteins placed by automatic annotation (unreviewed entries).

Sub-pathway: 5-amino-1-(5-phospho-D-ribosyl)imidazole from N(2)-formyl-N(1)-(5-phospho-D-ribosyl)glycinamide
Step 1 of 2: phosphoribosylformylglycinamidine synthase (EC 6.3.5.3). Genes: FGRAMPH1_01T27085 (I1RYI7)
  N(2)-formyl-N(1)-(5-phospho-beta-D-ribosyl)glycinamide + L-glutamine + ATP + H2O = 2-formamido-N(1)-(5-O-phospho-beta-D-ribosyl)acetamidine + L-glutamate + ADP + phosphate + H(+) [RHEA:17129]
Step 2 of 2: phosphoribosylformylglycinamidine cyclo-ligase (EC 6.3.3.1). Genes: FGRAMPH1_01T14841 (A0A098DLA7)
  2-formamido-N(1)-(5-O-phospho-beta-D-ribosyl)acetamidine + ATP = 5-amino-1-(5-phospho-beta-D-ribosyl)imidazole + ADP + phosphate + H(+) [RHEA:23032]
Step 2 of 2: phosphoribosylformylglycinamidine cyclo-ligase (EC 6.3.3.1); phosphoribosylamine--glycine ligase (EC 6.3.4.13). Genes: FGRAMPH1_01T06015 (I1RFM6)
  2-formamido-N(1)-(5-O-phospho-beta-D-ribosyl)acetamidine + ATP = 5-amino-1-(5-phospho-beta-D-ribosyl)imidazole + ADP + phosphate + H(+) [RHEA:23032]
  5-phospho-beta-D-ribosylamine + glycine + ATP = N(1)-(5-phospho-beta-D-ribosyl)glycinamide + ADP + phosphate + H(+) [RHEA:17453]

Sub-pathway: 5-amino-1-(5-phospho-D-ribosyl)imidazole-4-carboxylate from 5-amino-1-(5-phospho-D-ribosyl)imidazole (carboxylase route)
Step 1 of 1: phosphoribosylaminoimidazole carboxylase (EC 4.1.1.21). Genes: FGRAMPH1_01T08663 (V6RSF3)
  5-amino-1-(5-phospho-D-ribosyl)imidazole-4-carboxylate + H(+) = 5-amino-1-(5-phospho-beta-D-ribosyl)imidazole + CO2 [RHEA:10792]

Sub-pathway: 5-amino-1-(5-phospho-D-ribosyl)imidazole-4-carboxamide from 5-amino-1-(5-phospho-D-ribosyl)imidazole-4-carboxylate
Step 2 of 2: adenylosuccinate lyase (EC 4.3.2.2). Genes: FGRAMPH1_01T27721 (I1RXV9)
  (2S)-2-[5-amino-1-(5-phospho-beta-D-ribosyl)imidazole-4-carboxamido]succinate = 5-amino-1-(5-phospho-beta-D-ribosyl)imidazole-4-carboxamide + fumarate [RHEA:23920]
  N(6)-(1,2-dicarboxyethyl)-AMP = fumarate + AMP [RHEA:16853]

Sub-pathway: IMP from 5-formamido-1-(5-phospho-D-ribosyl)imidazole-4-carboxamide
Step 1 of 1: IMP cyclohydrolase (EC 3.5.4.10); phosphoribosylaminoimidazolecarboxamide formyltransferase (EC 2.1.2.3). Genes: FGRAMPH1_01T02433 (A0A1C3YI05)
  IMP + H2O = 5-formamido-1-(5-phospho-D-ribosyl)imidazole-4-carboxamide [RHEA:18445]
  (6R)-10-formyltetrahydrofolate + 5-amino-1-(5-phospho-beta-D-ribosyl)imidazole-4-carboxamide = 5-formamido-1-(5-phospho-D-ribosyl)imidazole-4-carboxamide + (6S)-5,6,7,8-tetrahydrofolate [RHEA:22192]

Sub-pathway: N(1)-(5-phospho-D-ribosyl)glycinamide from 5-phospho-alpha-D-ribose 1-diphosphate
Step 1 of 2: amidophosphoribosyltransferase (EC 2.4.2.14). Genes: FGRAMPH1_01T17517 (A0A0E0SMR8)
  5-phospho-beta-D-ribosylamine + L-glutamate + diphosphate = 5-phospho-alpha-D-ribose 1-diphosphate + L-glutamine + H2O [RHEA:14905]

Not placed at a step:
Other members. Genes: FGRAMPH1_01T27055 (I1RYJ7)
